Pathway: DNA replication - Oratosquilla oratoria (Japanese mantis shrimp)
KEGG pathway oot03030
Organism: Oratosquilla oratoria (Japanese mantis shrimp) (Eukaryotes > Animals > other Arthropods > Crustaceans)
The steps and any description are KEGG's general ones. This genome's genes are matched to them by orthology.
Only part of this genome's gene assignments is listed here.
Class: Genetic Information Processing > Replication and repair

A complex network of interacting proteins and enzymes is required for DNA replication. Generally, DNA replication follows a multistep enzymatic pathway. At the DNA replication fork, a DNA helicase (DnaB or MCM complex) precedes the DNA synthetic machinery and unwinds the duplex parental DNA in cooperation with the SSB or RPA. On the leading strand, replication occurs continuously in a 5 to 3 direction, whereas on the lagging strand, DNA replication occurs discontinuously by synthesis and joining of short Okazaki fragments. In prokaryotes, the leading strand replication apparatus consists of a DNA polymerase (pol III core), a sliding clamp (beta), and a clamp loader (gamma delta complex). The DNA primase (DnaG) is needed to form RNA primers. Normally, during replication of the lagging-strand DNA template, an RNA primer is removed either by an RNase H or by the 5 to 3 exonuclease activity of DNA pol I, and the DNA ligase joins the Okazaki fragments. In eukaryotes, three DNA polymerases (alpha, delta, and epsilon) have been identified. DNA primase forms a permanent complex with DNA polymerase alpha. PCNA and RFC function as a clamp and a clamp loader. FEN 1 and RNase H1 remove the RNA from the Okazaki fragments and DNA ligase I joins the DNA.

## Genes
Mcm5 (143036719): DNA replication licensing factor MCM5 [K02209; EC 5.6.2.3]
Mcm7 (143035747): (RefSeq) minichromosome maintenance 7 [K02210; EC 5.6.2.3]
dpa (143037301): DNA replication licensing factor MCM4 [K02212; EC 5.6.2.3]
PolA1 (143029753): DNA polymerase alpha subunit A [K02320; EC 2.7.7.7]
PolA2 (143026402): DNA polymerase alpha subunit B [K02321]
PolE1 (143038625): DNA polymerase epsilon subunit 1 [K02324; EC 2.7.7.7]
PolE2 (143036752): DNA polymerase epsilon subunit 2 [K02325; EC 2.7.7.7]
143029216: DNA polymerase epsilon subunit 3 [K02326; EC 2.7.7.7]
PolD1 (143027745): DNA polymerase delta subunit 1 [K02327; EC 2.7.7.7]
143028355: DNA replication licensing factor MCM3 [K02541; EC 5.6.2.3]
Mcm6 (143037549): DNA replication licensing factor MCM6 [K02542; EC 5.6.2.3]
Prim1 (143026399): DNA primase small subunit [K02684; EC 2.7.7.102]
Prim2 (143034591): DNA primase large subunit [K02685]
mtSSB (143035780): single-strand DNA-binding protein [K03111]
143021513: ribonuclease HI [K03469; EC 3.1.26.4]
143026225: uncharacterized protein LOC143026225 isoform X1 [K03504]
Fen1 (143040324): flap endonuclease-1 [K04799; EC 3.1.-.-]
PCNA (143026434): proliferating cell nuclear antigen [K04802]
RPA1 (143019589): replication factor A1 [K07466]
143018076: replication factor A3 [K10740]
143040474: DNA replication ATP-dependent helicase/nuclease Dna2 [K10742; EC 5.6.2.3, 3.1.-.-]
143020379: ribonuclease H2 subunit A [K10743; EC 3.1.26.4]
143036728: ribonuclease H2 subunit B [K10744]
DNAlig1 (143024297): DNA ligase 1 [K10747; EC 6.5.1.1, 6.5.1.6, 6.5.1.7]
Gnf1 (143025355): replication factor C subunit 1 [K10754]
RfC4 (143029701): replication factor C subunit 2/4 [K10755]
143037489: replication factor C subunit 2/4 [K10755]
RfC3 (143022408): replication factor C subunit 3/5 [K10756]
RfC38 (143032782): replication factor C subunit 3/5 [K10756]
